D-alanine biosynthesis in Streptomyces glebosus

Class: Amino-acid biosynthesis. Proteins placed by automatic annotation (unreviewed entries).

Sub-pathway: D-alanine from L-alanine
Step 1 of 1: alanine racemase (EC 5.1.1.1). Genes: alr_1 (Sgleb_42150, A0A640SYP7), alr_2 (Sgleb_74660, A0A640T6Q6)
  L-alanine = D-alanine [RHEA:20249]
